Organism: Zea mays Ki11
Source: MaizeGDB_E2P2_Ki11 E2P2 pathway table (computationally predicted pathway/genome database)

Reactions in order:
1. H+ + pyruvate => acetaldehyde + CO2 (EC 4.1.1.1)
   enzyme: pyruvate decarboxylase, encoded by Zm00030ab013840, Zm00030ab144930, Zm00030ab144950, Zm00030ab176940, Zm00030ab333540, Zm00030ab338470, Zm00030ab354410
2. acetaldehyde + NADH + H+ <=> ethanol + NAD+ (EC 1.1.1.1)
   enzyme: alcohol dehydrogenase, encoded by Zm00030ab007220, Zm00030ab007230, Zm00030ab026670, Zm00030ab026680, Zm00030ab056600, Zm00030ab168750, Zm00030ab186240, Zm00030ab260600, Zm00030ab291500

Genes (16): Zm00030ab013840, Zm00030ab144930, Zm00030ab144950, Zm00030ab176940, Zm00030ab333540, Zm00030ab338470, Zm00030ab354410, Zm00030ab007220, Zm00030ab007230, Zm00030ab026670, Zm00030ab026680, Zm00030ab056600, Zm00030ab168750, Zm00030ab186240, Zm00030ab260600, Zm00030ab291500

The pathway described above is: pyruvate fermentation to ethanol II

Identifier: PWY-5486
Synonyms: pyruvic acid fermentation to ethanol II
Pathway class: Pyruvate Fermentation to Ethanol
Linked pathways: pyruvate -> chitin deacetylation
Evidence in the reference record: computational

Summary (from the reference record of this pathway):
Plants need to be able to survive under low oxygen conditions, for example, during flooding. In order to be able to maintain glycolysis under these conditions, they need to regenerate NAD+ through fermentation. There is evidence for the presence of the two enzymes required for the conversion of pyruvate to ethanol via an acetaldehyde intermediate in Arabidopsis [PMID 12857811]. In general, this is a common natural pathway that is also used for the generation of alcoholic beverages and breads. The enzyme pyruvate decarboxylase (PDC) catalyzes the key step of this pathway. This enzyme is common in higher plants and fungi, but is rare in prokaryotes, and completely absent in animals[PMID 9655927]. The only prokaryotes in which PDC activity has been confirmed (as of 2007) are Zymomonas mobilis, Sarcina ventriculi, Clostridium botulinum, Acetobacter species and Erwinia amylovora. While the pathway in mostly known for its occurence in yeast, it is also common in higher plants upon conditions of oxygen deprivation caused by flooding (see sucrose degradation II (sucrose synthase)). General Background This pathway describes a fermentation of pyruvate to ethanol, a common natural pathway that is also used for the generation of alcoholic beverages and breads. The enzyme ENZRXN-12106 (PDC) catalyzes the key step of this pathway. This enzyme is common in higher plants and fungi, but is rare in prokaryotes, and completely absent in animals [PMID 9655927]. The only prokaryotes in which PDC activity has been confirmed (as of 2007) are Zymomonas mobilis, Clostridium ventriculi, Clostridium botulinum, Acetobacter species and Erwinia amylovora. While the pathway in mostly known for its occurence in yeast, it is also common in higher plants upon conditions of oxygen deprivation caused by flooding (see sucrose degradation II (sucrose synthase)).
